# Biotin metabolism - Monosiga brevicollis
KEGG pathway mbr00780
Organism: Monosiga brevicollis (Eukaryotes > Protists > other Opisthokonta > Choanoflagellates)
The steps and any description are KEGG's general ones. This genome's genes are matched to them by orthology.
Class: Metabolism > Metabolism of cofactors and vitamins

## Reactions
- Malonyl-[acp] methyl ester => 3-Ketoglutaryl-[acp] methyl ester. Malonyl-[acp] methyl ester + Malonyl-[acyl-carrier protein] <=> 3-Ketoglutaryl-[acp] methyl ester + CO2 + Acyl-carrier protein (R10115, EC 2.3.1.179). Catalysed by 3-oxoacyl-[acyl-carrier-protein] synthase II: MONBRDRAFT_34033.
- Glutaryl-[acp] methyl ester => 3-Ketopimeloyl-[acp] methyl ester. Glutaryl-[acp] methyl ester + Malonyl-[acyl-carrier protein] <=> 3-Ketopimeloyl-[acp] methyl ester + CO2 + Acyl-carrier protein (R10119, EC 2.3.1.179). Catalysed by 3-oxoacyl-[acyl-carrier-protein] synthase II: MONBRDRAFT_34033.
